Organism: Homo sapiens
Evidence: text mining, prediction, high-throughput screens or automatic expansion of pathway diagrams; not curated as such by hand

Text-mined or predicted regulation:
- Transcription factors without a cited paper, each regulates transcription of [this gene product]: E2F1, EGR1, FOS, FOXP1, MITF, STAT1 [PAZAR, DoRothEA confidence D]; ESR2 [ReMap, DoRothEA confidence D]; TFAP2C [HOCOMOCO, PAZAR, DoRothEA confidence C]

Target: PGPEP1L
Identifier: A6NFU8
Protein name: Pyroglutamyl-peptidase 1-like protein